Protein lipoylation via endogenous pathway in Microbacterium oryzae

Class: Protein modification. Proteins placed by automatic annotation (unreviewed entries).

Sub-pathway: protein N(6)-(lipoyl)lysine from octanoyl-[acyl-carrier-protein]
Step 1 of 2: lipoyl(octanoyl) transferase (EC 2.3.1.181). Genes: lipB (D7D94_04300, A0A6I6DVV7)
  octanoyl-[ACP] + L-lysyl-[protein] = N(6)-octanoyl-L-lysyl-[protein] + holo-[ACP] + H(+) [RHEA:17665]
Step 2 of 2: lipoyl synthase (EC 2.8.1.8). Genes: lipA (D7D94_04295, A0A6I6DQ03)
  [[Fe-S] cluster scaffold protein carrying a second [4Fe-4S](2+) cluster] + N(6)-octanoyl-L-lysyl-[protein] + 2 oxidized [2Fe-2S]-[ferredoxin] + 2 S-adenosyl-L-methionine + 4 H(+) = [[Fe-S] cluster scaffold protein] + N(6)-[(R)-dihydrolipoyl]-L-lysyl-[protein] + 4 Fe(3+) + 2 hydrogen sulfide + 2 5'-deoxyadenosine + 2 L-methionine + 2 reduced [2Fe-2S]-[ferredoxin] [RHEA:16585]
